Aromatic Compounds Degradation, B Ketoadipate pathway in Gordonia rhizosphera NBRC 16068
Subsystem of EMBL GEMs Gordonia rhizosphera NBRC 16068, a genome-scale metabolic model of Gordonia rhizosphera NBRC 16068. It holds 13 reactions and 16 genes.
The model file names no subsystems; reactions are grouped by the subsystem or pathway that their identifiers have in BiGG, VMH, KEGG or MetaCyc, so a group may be only a fragment of its pathway.

1. 4 hydroxybenzoate NADPHoxygen oxidoreductase  3 hydroxylating, EC 1.14.13.33
   4-Hydroxybenzoate + H+ + Nicotinamide adenine dinucleotide phosphate - reduced + O2 => H2O + Nicotinamide adenine dinucleotide phosphate + 3,4-Dihydroxybenzoate  (cytosol)
   Genes: WP_006337256.1

2. Protocatechuate 3 4 dioxygenase, EC 1.13.11.3
   O2 + 3,4-Dihydroxybenzoate => 2 H+ + Cis,cis-Butadiene-1,2,4-tricarboxylate  (cytosol)
   Genes: WP_006337254.1 and WP_006337255.1

3. MUCCY kt, EC 5.5.1.2
   H+ + Cis,cis-Butadiene-1,2,4-tricarboxylate => 4-Carboxymuconolactone  (cytosol)
   Genes: WP_006337253.1

4. 4CMLCL kt, EC 4.1.1.44
   H+ + 4-Carboxymuconolactone => CO2 + 5-Oxo-4,5-dihydrofuran-2-acetate  (cytosol)
   Genes: WP_006337252.1

5. Mucolactone isomerase, EC 5.3.3.4
   Mucolactone <=> 5-Oxo-4,5-dihydrofuran-2-acetate  (cytosol)
   Genes: WP_006331552.1

6. 3-oxoadipate enol-lactone hydrolase, EC 3.1.1.24
   H2O + 5-Oxo-4,5-dihydrofuran-2-acetate => H+ + 3-Oxoadipate  (cytosol)
   Genes: WP_006338182.1

7. 3-oxoadipate CoA-transferase, EC 2.8.3.6
   Succinyl-CoA + 3-Oxoadipate => 3-Oxoadipyl-CoA + Succinate  (cytosol)

8. Benzoate 1,2-dioxygenase, EC 1.14.12.10
   H+ + Nicotinamide adenine dinucleotide - reduced + O2 + Benzoate => Nicotinamide adenine dinucleotide + Cis-1,2-Dihydroxycyclohexa-3,5-diene-1-carboxylate  (cytosol)
   Genes: (WP_006331556.1 and WP_006331557.1) or (WP_006331555.1 and WP_006331556.1 and WP_006331557.1)

9. 1,2-dihydrodihydroxybenzoate dehydrogenase, EC 1.3.1.25
   Nicotinamide adenine dinucleotide + Cis-1,2-Dihydroxycyclohexa-3,5-diene-1-carboxylate => CO2 + Nicotinamide adenine dinucleotide - reduced + Catechol  (cytosol)

10. Catechol 1,2-dioxygenase;, EC 1.13.11.1
   O2 + Catechol => 2 H+ + Cis,cis-Muconate  (cytosol)
   Genes: WP_006331551.1 or WP_006334487.1

11. Muconate cycloisomerase, EC 5.5.1.1
   H+ + Cis,cis-Muconate <=> Mucolactone  (cytosol)
   Genes: WP_040530525.1

12. Dehydroshikimate dehydratase, EC 4.2.1.118
   3-Dehydroshikimate => H2O + 3,4-Dihydroxybenzoate  (cytosol)
   Genes: WP_083877449.1

13. Vanillateoxygen oxidoreductase  demethylating, EC 1.14.13.82
   H+ + Nicotinamide adenine dinucleotide - reduced + O2 + Vanillate => Formaldehyde + H2O + Nicotinamide adenine dinucleotide + 3,4-Dihydroxybenzoate  (cytosol)
   Genes: WP_006330053.1 and WP_006339024.1

Genes: WP_006337252.1, WP_006337256.1, WP_006331556.1, WP_006331557.1, WP_006331555.1, WP_006331551.1, WP_006334487.1, WP_083877449.1, WP_040530525.1, WP_006337253.1, WP_006331552.1, WP_006338182.1, WP_006337254.1, WP_006337255.1, WP_006330053.1, WP_006339024.1